A KEGG organism pathway
Organism: Sedimentisphaera salicampi (Prokaryotes > Bacteria > Planctomycetota > Sedimentisphaera)
Genes are placed on KEGG's reference pathway by orthology. The organism may not use every step.

Reaction sequence 1:
1) Pantothenate => D-4'-Phosphopantothenate. ATP + Pantothenate <=> ADP + D-4'-Phosphopantothenate (R03018, EC 2.7.1.33). Catalysed by type III pantothenate kinase: coaX (STSP1_01044).
2) D-4'-Phosphopantothenate => (R)-4'-Phosphopantothenoyl-L-cysteine. CTP + D-4'-Phosphopantothenate + L-Cysteine <=> CMP + Diphosphate + (R)-4'-Phosphopantothenoyl-L-cysteine (R04231, EC 6.3.2.5). Catalysed by phosphopantothenoylcysteine decarboxylase / phosphopantothenate---cysteine ligase: coaBC_2 (STSP1_02277).
3) (R)-4'-Phosphopantothenoyl-L-cysteine => Pantetheine 4'-phosphate. (R)-4'-Phosphopantothenoyl-L-cysteine <=> Pantetheine 4'-phosphate + CO2 (R03269, EC 4.1.1.36). Catalysed by phosphopantothenoylcysteine decarboxylase: coaBC_1 (STSP1_01850); phosphopantothenoylcysteine decarboxylase / phosphopantothenate---cysteine ligase: coaBC_2.
4) Pantetheine 4'-phosphate <=> Dephospho-CoA. ATP + Pantetheine 4'-phosphate <=> Diphosphate + Dephospho-CoA (R03035, EC 2.7.7.3). Catalysed by pantetheine-phosphate adenylyltransferase: coaD (STSP1_01205).
5) Dephospho-CoA => CoA. ATP + Dephospho-CoA <=> ADP + CoA (R00130, EC 2.7.1.24). Catalysed by dephospho-CoA kinase: coaE (STSP1_02217).

Reaction sequence 2 (genes listed for only part of it):
1) L-Valine <=> 3-Methyl-2-oxobutanoic acid. L-Valine + 2-Oxoglutarate <=> 3-Methyl-2-oxobutanoic acid + L-Glutamate (R01214, EC 2.6.1.42). Catalysed by branched-chain amino acid aminotransferase: ilvE (STSP1_00006).
2) 3-Methyl-2-oxobutanoic acid => 2-Dehydropantoate. 5,10-Methylenetetrahydrofolate + 3-Methyl-2-oxobutanoic acid + H2O <=> Tetrahydrofolate + 2-Dehydropantoate (R01226, EC 2.1.2.11). Catalysed by 3-methyl-2-oxobutanoate hydroxymethyltransferase: panB (STSP1_01864).
3) 2-Dehydropantoate <=> (R)-Pantoate. Reaction R02472. No gene is listed for this step.
4) New starting compound: L-Aspartate => beta-Alanine. L-Aspartate <=> beta-Alanine + CO2 (R00489, EC 4.1.1.11). Catalysed by aspartate 1-decarboxylase: panD (STSP1_02179).
5) (R)-Pantoate + beta-Alanine => Pantothenate. ATP + (R)-Pantoate + beta-Alanine <=> AMP + Diphosphate + Pantothenate (R02473, EC 6.3.2.1). Catalysed by pantoate--beta-alanine ligase: panC (STSP1_01095).

Further reactions:
  CoA + Apo-[acyl-carrier protein] => Acyl-carrier protein + Adenosine 3',5'-bisphosphate. CoA + Apo-[acyl-carrier protein] <=> Adenosine 3',5'-bisphosphate + Acyl-carrier protein (R01625, EC 2.7.8.7). Catalysed by holo-[acyl-carrier protein] synthase: acpS (STSP1_01029).
  Pyruvate => (S)-2-Acetolactate. (S)-2-Acetolactate + CO2 <=> 2 Pyruvate (R00226, EC 2.2.1.6). Catalysed by acetolactate synthase I/II/III large subunit: ilvB (STSP1_01157); acetolactate synthase I/III small subunit: ilvH (STSP1_01156).
  (S)-2-Acetolactate => (R)-2,3-Dihydroxy-3-methylbutanoate. (R)-2,3-Dihydroxy-3-methylbutanoate + NADP+ <=> (S)-2-Acetolactate + NADPH + H+ (R04439, EC 1.1.1.86). Catalysed by ketol-acid reductoisomerase: ilvC (STSP1_01155).
  (R)-2,3-Dihydroxy-3-methylbutanoate => 3-Methyl-2-oxobutanoic acid. (R)-2,3-Dihydroxy-3-methylbutanoate <=> 3-Methyl-2-oxobutanoic acid + H2O (R04441, EC 4.2.1.9). Catalysed by dihydroxy-acid dehydratase: ilvD (STSP1_01771).
  Pantetheine => Pantetheine 4'-phosphate. ATP + Pantetheine <=> ADP + Pantetheine 4'-phosphate (R02971, EC 2.7.1.33). Catalysed by type III pantothenate kinase: coaX.
  N-((R)-Pantothenoyl)-L-cysteine => (R)-4'-Phosphopantothenoyl-L-cysteine. ATP + N-((R)-Pantothenoyl)-L-cysteine <=> ADP + (R)-4'-Phosphopantothenoyl-L-cysteine (R04391, EC 2.7.1.33). Catalysed by type III pantothenate kinase: coaX.

Name of this pathway: Pantothenate and CoA biosynthesis - Sedimentisphaera salicampi
KEGG pathway pbp00770
Class: Metabolism > Metabolism of cofactors and vitamins

Modules complete in this genome:
  Valine/isoleucine biosynthesis, pyruvate => valine / 2-oxobutanoate => isoleucine (M00019)
  Coenzyme A biosynthesis, pantothenate => CoA (M00120)
